A KEGG organism pathway
Organism: Pelecanus crispus (Dalmatian pelican) (Eukaryotes > Animals > Birds > other Neoaves)
Projected from a reference pathway through KEGG orthologs, so not all of it need apply to this organism.

## Genes
* TYRO3 (104037971): tyrosine-protein kinase receptor TYRO3 [K05116; EC 2.7.10.1]
* 104038680: hepatic lectin-like [K06563]
* MXRA8 (104029438): matrix-remodeling-associated protein 8 [K24402]
* PHB1 (104025907): prohibitin isoform X1 [K17080]

The pathway described above: Virion - Flavivirus and Alphavirus - Pelecanus crispus (Dalmatian pelican)
KEGG pathway pcri03264
Class: Genetic Information Processing > Information processing in viruses
